L-arginine biosynthesis in Fragilariopsis cylindrus CCMP1102

Class: Amino-acid biosynthesis. Proteins placed by automatic annotation (unreviewed entries).

Sub-pathway: N(2)-acetyl-L-ornithine from L-glutamate
Step 1 of 4: amino-acid N-acetyltransferase (EC 2.3.1.1). Genes: FRACYDRAFT_167142 (A0A1E7FRC8)
  L-glutamate + acetyl-CoA = N-acetyl-L-glutamate + CoA + H(+) [RHEA:24292]
Step 1 of 4: amino-acid N-acetyltransferase (EC 2.3.1.1); glutamate N-acetyltransferase (EC 2.3.1.35). Genes: FRACYDRAFT_185131 (A0A1E7FDN9)
  L-glutamate + acetyl-CoA = N-acetyl-L-glutamate + CoA + H(+) [RHEA:24292]
  N(2)-acetyl-L-ornithine + L-glutamate = N-acetyl-L-glutamate + L-ornithine [RHEA:15349]

Not placed at a step:
Other members. Genes: FRACYDRAFT_277974 (A0A1E7EMD3), FRACYDRAFT_207847 (A0A1E7FHS4)
